CTP biosynthesis via de novo pathway in Notoacmeibacter ruber

Class: Pyrimidine metabolism. Proteins placed by automatic annotation (unreviewed entries).

Sub-pathway: UDP from UMP (UMPK route)
Step 1 of 1: UMP kinase (EC 2.7.4.22). Genes: pyrH (D8780_06910, A0A3L7JB59)
  UMP + ATP = UDP + ADP [RHEA:24400]

Sub-pathway: CTP from UDP
Step 2 of 2: CTP synthase (glutamine hydrolyzing) (EC 6.3.4.2). Genes: pyrG (D8780_06800, A0A3L7JB40)
  UTP + L-glutamine + ATP + H2O = CTP + L-glutamate + ADP + phosphate + 2 H(+) [RHEA:26426]
  L-glutamine + H2O = L-glutamate + NH4(+) [RHEA:15889]
  UTP + NH4(+) + ATP = CTP + ADP + phosphate + 2 H(+) [RHEA:16597]
